EPHB1
Organism: Ovis aries

Ligands in cell-cell communication lists:
1. EFNB1: listed by ConnectomeDB2025; inferred from the human pair; PMID 12223469, 15777695, 22568954
2. EFNB2: listed by ConnectomeDB2025; inferred from the human pair; PMID 15777695, 22568954, 8559144
3. EFNB3: listed by ConnectomeDB2025; inferred from the human pair; PMID 22568954, 25100946
4. ENSOARG00020007956: listed by ConnectomeDB2025; inferred from the human pair; PMID 22568954